A KEGG organism pathway
Organism: Streptococcus parasanguinis ATCC 15912 (Prokaryotes > Bacteria > Bacilli > Streptococcus)
Projected from a reference pathway through KEGG orthologs, so not all of it need apply to this organism.

## Reactions
  D-Glucose 1-phosphate => UDP-glucose. UTP + D-Glucose 1-phosphate <=> Diphosphate + UDP-glucose (R00289, EC 2.7.7.9). Catalysed by UTP--glucose-1-phosphate uridylyltransferase: galU (HMPREF0833_11330).
  L-Xylulose <=> L-Xylulose 1-phosphate. ATP + L-Xylulose <=> ADP + L-Xylulose 1-phosphate (R01902, EC 2.7.1.5). Catalysed by rhamnulokinase: HMPREF0833_10565.
  L-Xylulose 1-phosphate <=> Glycerone phosphate + Glycolaldehyde (R01785, EC 4.1.2.19). Catalysed by rhamnulose-1-phosphate aldolase: rhaD (HMPREF0833_10563).
  D-Ribulose 5-phosphate <=> D-Xylulose 5-phosphate (R01529, EC 5.1.3.1). Catalysed by ribulose-phosphate 3-epimerase: rpe (HMPREF0833_11274).

This pathway is Pentose and glucuronate interconversions - Streptococcus parasanguinis ATCC 15912.
KEGG pathway scp00040
Class: Metabolism > Carbohydrate metabolism
